# Phytohormone action > signalling peptides > NCRP (non-cysteine-rich-peptide) category > phytosulfokine activity > pythosulfokine precursor polypeptide (PSK)

Organism: Setaria italica
Source: MapMan bin assignment (PLAZA 5.0)

Genes assigned to this bin (7):
Seita.2G023200, Seita.4G208400, Seita.7G320400, Seita.7G320500, Seita.8G030100, Seita.8G152300, Seita.9G482600

Identifier: 11.10.1.2.1
Parent bin: Phytohormone action > signalling peptides > NCRP (non-cysteine-rich-peptide) category > phytosulfokine activity
